Organism: Dioscorea dumetorum
Source: MapMan bin assignment (PLAZA 5.0)

Genes assigned to this bin (3):
- DDU049G0387
- DDU606G0083
- DDU828G0017

MapMan bin: Lipid metabolism > phytosterol biosynthesis > plant sterol pathway > sterol delta8-delta7 isomerase
Identifier: 5.5.1.4
Parent bin: Lipid metabolism > phytosterol biosynthesis > plant sterol pathway
